One subsystem of EMBL GEMs Acinetobacter boissieri ANC 4422, a genome-scale metabolic model of Acinetobacter boissieri ANC 4422: 6 reactions and 4 genes.
The model file names no subsystems; reactions are grouped by the subsystem or pathway that their identifiers have in BiGG, VMH, KEGG or MetaCyc, so a group may be only a fragment of its pathway.

1. Allantoinase, EC 3.5.2.5
   Allantoin + H2O -> Allantoate + H+  (cytosol)
   Genes: WP_092746532.1

2. Nitrate reductase (Menaquinol-8) (periplasm), EC 1.7.99.4
   Menaquinol 8 [cytosol] + Nitrate [periplasm] -> Menaquinone 8 [cytosol] + H2O [periplasm] + Nitrite [periplasm]

3. Nitrite Reductase (Menaquinole-8, periplasm)
   3 Menaquinol 8 [cytosol] + 2 H+ [periplasm] + Nitrite [periplasm] -> 3 Menaquinone 8 [cytosol] + 2 H2O [periplasm] + Ammonium [periplasm]

4. Nitric oxide dioxygenase, EC 1.14.12.17
   NADPH + 2 Nitric oxide + 2 O2 -> H+ + NADP+ + 2 Nitrate  (cytosol)
   Genes: WP_092747309.1

5. Ferredoxin-nitrate reductase, EC 1.7.7.2
   2 H+ + Nitrate + 2 Reduced ferredoxin -> H2O + Nitrite + 2 Oxidized ferredoxin  (cytosol)
   Genes: WP_092749169.1

6. Ureidoglycolate hydrolase, EC 3.5.3.19
   2 H+ + H2O + (-)-Ureidoglycolate -> CO2 + Glyoxylate + 2 Ammonium  (cytosol)
   Genes: WP_092746543.1

Subsystem: Nitrogen metabolism